Pathway: Exopolysaccharide biosynthesis - Martelella mediterranea
KEGG pathway mmed00543
Organism: Martelella mediterranea (Prokaryotes > Bacteria > Alphaproteobacteria > Martelella)
Projected from a reference pathway through KEGG orthologs, so not all of it need apply to this organism.
Class: Metabolism > Glycan biosynthesis and metabolism

Extracellular polysaccharides or exopolysaccharides (EPS) are diverse macromolecules synthesized by microorganisms and secreted into the surrounding environment. Major parts of biofilms for bacterial communities are formed by exopolysaccharides, such as colonic acid, alginate, Psl polysaccharide, poly-N-acetyl-glucosamine and vibrio polysaccharide. Other examples of EPSs include amylovoran and stewartan in plant-pathogenic bacteria, as well as industrially used xanthan.

## Genes
- wecA (Mame_04142): Undecaprenyl-phosphate alpha-N-acetylglucosaminyl 1-phosphate transferase [K02851; EC 2.7.8.33, 2.7.8.35]
- Mame_02305: hypothetical protein [K19290; EC 2.4.1.33]
- Mame_02310: hypothetical protein [K19295]
- cysE (Mame_03485): Serine acetyltransferase [K00640; EC 2.3.1.30]
- epsJ (Mame_01692): putative glycosyltransferase EpsJ [K16555; EC 2.4.-.-]
